MapMan bin: Amino acid metabolism > amino acid degradation > branched-chain amino acids > leucine > methylcrotonoyl-CoA carboxylase heterodimer
Species: Oryza sativa Japonica Group
Database: MapMan bin assignment (MapMan store resource 541)
Identifier: 4.6.7.5.1
Parent bin: Amino acid metabolism > amino acid degradation > branched-chain amino acids > leucine
Child terms with annotated genes: Amino acid metabolism > amino acid degradation > branched-chain amino acids > leucine > methylcrotonoyl-CoA carboxylase heterodimer > subunit alpha (1); Amino acid metabolism > amino acid degradation > branched-chain amino acids > leucine > methylcrotonoyl-CoA carboxylase heterodimer > subunit beta (1)

Amino acid metabolism > amino acid degradation > branched-chain amino acids > leucine > methylcrotonoyl-CoA carboxylase heterodimer > subunit alpha (1):
LOC4352741

Amino acid metabolism > amino acid degradation > branched-chain amino acids > leucine > methylcrotonoyl-CoA carboxylase heterodimer > subunit beta (1):
LOC4345605
